One subsystem of EMBL GEMs Roseisalinus antarcticus CECT 7023, a genome-scale metabolic model of Roseisalinus antarcticus CECT 7023: 19 reactions and 16 genes.
The model file names no subsystems; reactions are grouped by the subsystem or pathway that their identifiers have in BiGG, VMH, KEGG or MetaCyc, so a group may be only a fragment of its pathway.

1. Acetaldehyde reversible transport
   Acetaldehyde [extracellular space] ⇌ Acetaldehyde [cytosol]
   Genes: none (spontaneous)

2. L arganine reversible transport via proton symport
   L-Arginine [extracellular space] + H+ [extracellular space] → L-Arginine [cytosol] + H+ [cytosol]
   Genes: WP_085880875.1

3. Benzoate transport (diffusion)
   Benzoate [extracellular space] ⇌ Benzoate [cytosol]
   Genes: none (spontaneous)

4. Choline transport via proton symport
   Choline [extracellular space] + H+ [extracellular space] ⇌ Choline [cytosol] + H+ [cytosol]
   Genes: WP_085879181.1

5. CO2 transporter via diffusion
   CO2 [extracellular space] ⇌ CO2 [cytosol]
   Genes: none (spontaneous)

6. Ethanolamine transport via diffusion  extracellular
   Ethanolamine [extracellular space] ⇌ Ethanolamine [cytosol]

7. Glycerol transport via channel
   Glycerol [cytosol] ⇌ Glycerol [extracellular space]
   Genes: WP_085879246.1

8. H2O transport via diffusion
   H2O [extracellular space] ⇌ H2O [cytosol]
   Genes: WP_085879246.1 (can also be spontaneous)

9. H2St
   Hydrogen sulfide [extracellular space] ⇌ Hydrogen sulfide [cytosol]
   Genes: none (spontaneous)

10. Potassium reversible transport  via proton symport
   H+ [extracellular space] + Potassium [extracellular space] → H+ [cytosol] + Potassium [cytosol]
   Genes: WP_085877079.1 or WP_085878215.1 or WP_085880024.1 or (WP_085878215.1 and WP_085878357.1)

11. Sodium proton antiporter  HNA is 11
   Sodium [cytosol] + H+ [extracellular space] → H+ [cytosol] + Sodium [extracellular space]
   Genes: WP_085877108.1 or WP_085877109.1 or WP_085877110.1 or WP_085877111.1 or WP_085877112.1 or WP_085877113.1 or WP_085880558.1

12. Ammonia reversible transport
   Ammonium [extracellular space] ⇌ Ammonium [cytosol]
   Genes: none (spontaneous)

13. Nmntp
   H+ [extracellular space] + NMN [extracellular space] → H+ [cytosol] + NMN [cytosol]

14. O2 transport  diffusion
   O2 [extracellular space] ⇌ O2 [cytosol]
   Genes: none (spontaneous)

15. Pantothenate sodium symporter
   Sodium [extracellular space] + (R)-Pantothenate [extracellular space] ⇌ Sodium [cytosol] + (R)-Pantothenate [cytosol]

16. Pyridoxine transport via diffusion
   Pyridoxine [extracellular space] ⇌ Pyridoxine [cytosol]

17. SO4t4 2
   2 Sodium [extracellular space] + Sulfate [extracellular space] → 2 Sodium [cytosol] + Sulfate [cytosol]
   Genes: WP_085878815.1

18. Spermidine transport out via proton antiport
   Spermidine [cytosol] + H+ [extracellular space] → H+ [cytosol] + Spermidine [extracellular space]
   Genes: WP_085880166.1

19. Urea transport via facilitate diffusion
   Urea [extracellular space] ⇌ Urea [cytosol]

Genes: WP_085880875.1, WP_085879181.1, WP_085879246.1, WP_085877079.1, WP_085878215.1, WP_085880024.1, WP_085878357.1, WP_085877108.1, WP_085877109.1, WP_085877110.1, WP_085877111.1, WP_085877112.1, WP_085877113.1, WP_085880558.1, WP_085878815.1, WP_085880166.1

Subsystem: Transport, extracellular